L-rhamnose metabolism in Roseinatronobacter monicus

Class: Carbohydrate metabolism. Proteins placed by automatic annotation (unreviewed entries).

Member: L-rhamnose mutarotase (EC 5.1.3.32). Genes: rhaM (BD293_3021, A0A543KGY0)
  alpha-L-rhamnose = beta-L-rhamnose [RHEA:25584]
